Organism: Halovenus aranensis. Proteins placed by automatic annotation (unreviewed entries).

Sub-pathway: menaquinol from 1,4-dihydroxy-2-naphthoate
Step 1 of 2: 1,4-dihydroxy-2-naphthoate polyprenyltransferase (EC 2.5.1.74). Genes: menA (SAMN05216226_108152, A0A1G8W9B7)
  an all-trans-polyprenyl diphosphate + 1,4-dihydroxy-2-naphthoate + H(+) = a 2-demethylmenaquinol + CO2 + diphosphate [RHEA:26478]

Not placed at a step:
Member: o-succinylbenzoate synthase (EC 4.2.1.113). Genes: menC (SAMN05216226_108151, A0A1G8W9R2)
  (1R,6R)-6-hydroxy-2-succinyl-cyclohexa-2,4-diene-1-carboxylate = 2-succinylbenzoate + H2O [RHEA:10196]
Member: 2-succinyl-5-enolpyruvyl-6-hydroxy-3-cyclohexene-1-carboxylic-acid synthase (EC 2.2.1.9). Genes: menD (SAMN05216226_113117, A0A1G8Y8X7)
  isochorismate + 2-oxoglutarate + H(+) = 5-enolpyruvoyl-6-hydroxy-2-succinyl-cyclohex-3-ene-1-carboxylate + CO2 [RHEA:25593]
Member: 1,4-dihydroxy-2-naphthoyl-CoA synthase (EC 4.1.3.36). Genes: menB (SAMN05216226_10356, A0A1G8TGR7)
  2-succinylbenzoyl-CoA + H(+) = 1,4-dihydroxy-2-naphthoyl-CoA + H2O [RHEA:26562]
Other members. Genes: SAMN05216226_10167 (A0A1G8RR47)

Pathway: menaquinone biosynthesis (quinol/quinone metabolism) in Halovenus aranensis.
